Organism: Streptomyces sviceus ATCC 29083. Proteins placed by automatic annotation (unreviewed entries).

Sub-pathway: isocitrate from oxaloacetate
Step 1 of 2: citrate synthase (unknown stereospecificity) (EC 2.3.3.16); citrate (Si)-synthase (EC 2.3.3.1). Genes: SSEG_00894 (B5HNA9), SSEG_05904 (B5I2E8)
  oxaloacetate + acetyl-CoA + H2O = citrate + CoA + H(+) [RHEA:16845]
Step 2 of 2: aconitate hydratase (EC 4.2.1.3). Genes: SSEG_02841 (B5HTC4)
  citrate = D-threo-isocitrate [RHEA:10336]

Sub-pathway: succinyl-CoA from 2-oxoglutarate (dehydrogenase route)
Step 1 of 1: dihydrolipoyllysine-residue succinyltransferase (EC 2.3.1.61); oxoglutarate dehydrogenase (succinyl-transferring) (EC 1.2.4.2); 2-hydroxy-3-oxoadipate synthase (EC 2.2.1.5); 2-oxoglutarate decarboxylase (EC 4.1.1.71). Genes: SSEG_00756 (B5HMX1)
  N(6)-[(R)-dihydrolipoyl]-L-lysyl-[protein] + succinyl-CoA = N(6)-[(R)-S(8)-succinyldihydrolipoyl]-L-lysyl-[protein] + CoA [RHEA:15213]
  N(6)-[(R)-lipoyl]-L-lysyl-[protein] + 2-oxoglutarate + H(+) = N(6)-[(R)-S(8)-succinyldihydrolipoyl]-L-lysyl-[protein] + CO2 [RHEA:12188]
  glyoxylate + 2-oxoglutarate + H(+) = 2-hydroxy-3-oxoadipate + CO2 [RHEA:14341]
  2-oxoglutarate + H(+) = succinate semialdehyde + CO2 [RHEA:10524]

Sub-pathway: succinate from succinyl-CoA (ligase route)
Step 1 of 1: succinate--CoA ligase (ADP-forming) (EC 6.2.1.5); succinate--CoA ligase (GDP-forming) (EC 6.2.1.4). Genes: sucD (SSEG_07868, B5I859), sucC (SSEG_07869, B5I860), sucC (SSEG_11068, D6XAM0), sucD (SSEG_11069, D6XAM1)
  succinate + ATP + CoA = succinyl-CoA + ADP + phosphate [RHEA:17661]
  GTP + succinate + CoA = succinyl-CoA + GDP + phosphate [RHEA:22120]

Sub-pathway: fumarate from succinate (eukaryal route)
Step 1 of 1: succinate dehydrogenase (EC 1.3.5.1). Genes: SSEG_09160 (B5HV92)
  a quinone + succinate = fumarate + a quinol [RHEA:40523]

Sub-pathway: (S)-malate from fumarate
Step 1 of 1: fumarate hydratase (EC 4.2.1.2). Genes: fumC (SSEG_04168, B5HXN3)
  (S)-malate = fumarate + H2O [RHEA:12460]

Not placed at a step:
Other members. Genes: SSEG_00198 (B5HLB3), SSEG_05903 (B5I2E7)

Pathway: tricarboxylic acid cycle (carbohydrate metabolism) in Streptomyces sviceus ATCC 29083.
